One subsystem of Path2Models BMID000000140280, a genome-scale metabolic model of Mycobacterium intracellulare MOTT-64: 2 reactions and 2 genes.
The model assigns no subsystems; reactions are grouped by the KEGG pathway of their KEGG reaction, so a group may be only a fragment of its pathway. Arrows are two-way because the pipeline did not curate directions.

1. D-alanine:D-alanine ligase (ADP-forming), EC 6.3.2.4
   H(+) + D-alanyl-D-alanine + ADP + phosphate <-> 2 D-alanine zwitterion + ATP  (intracellular)
   Genes: OCQ_RS18355
   KEGG R01150

2. alanine racemase, EC 5.1.1.1
   D-alanine zwitterion <-> L-alanine zwitterion  (intracellular)
   Genes: alr
   KEGG R00401

Subsystem: D-Alanine metabolism